Pathway: Cyanoamino acid metabolism - Microcystis panniformis
KEGG pathway mpk00460
Organism: Microcystis panniformis (Prokaryotes > Bacteria > Cyanobacteriota > Microcystis)
Projected from a reference pathway through KEGG orthologs, so not all of it need apply to this organism.
Class: Metabolism > Metabolism of other amino acids

[Reactions]
  L-Asparagine => L-Aspartate. L-Asparagine + H2O <=> L-Aspartate + Ammonia (R00485, EC 3.5.1.1). Catalysed by L-asparaginase: VL20_1269; L-asparaginase / beta-aspartyl-peptidase: VL20_5774.
  3-Cyano-L-alanine => gamma-Glutamyl-beta-cyanoalanine. 3-Cyano-L-alanine + L-Glutamate <=> gamma-Glutamyl-beta-cyanoalanine + H2O (R03970, EC 2.3.2.2). Catalysed by gamma-glutamyltranspeptidase / glutathione hydrolase: VL20_4134.
  3-Aminopropiononitrile => gamma-Glutamyl-beta-aminopropiononitrile. 3-Aminopropiononitrile + L-Glutamate <=> gamma-Glutamyl-beta-aminopropiononitrile + H2O (R03971, EC 2.3.2.2). Catalysed by gamma-glutamyltranspeptidase / glutathione hydrolase: VL20_4134.
  Dhurrin => (S)-4-Hydroxymandelonitrile. Dhurrin + H2O <=> (S)-4-Hydroxymandelonitrile + beta-D-Glucose (R10035, EC 3.2.1.21). Catalysed by beta-glucosidase: VL20_24.
  Prunasin => Mandelonitrile. Prunasin + H2O <=> Mandelonitrile + D-Glucose (R02558, EC 3.2.1.21). Catalysed by beta-glucosidase: VL20_24.
  Amygdalin => Prunasin. Prunasin + D-Glucose <=> Amygdalin + H2O (R02985, EC 3.2.1.21). Catalysed by beta-glucosidase: VL20_24.
  Lotaustralin => (2R)-2-Hydroxy-2-methylbutanenitrile. Lotaustralin + H2O <=> (2R)-2-Hydroxy-2-methylbutanenitrile + beta-D-Glucose (R10039, EC 3.2.1.21). Catalysed by beta-glucosidase: VL20_24.
  Linamarin => Acetone cyanohydrin. Linamarin + H2O <=> Acetone cyanohydrin + beta-D-Glucose (R10040, EC 3.2.1.21). Catalysed by beta-glucosidase: VL20_24.
